One subsystem of EMBL GEMs Olleya marilimosa CAM030, a genome-scale metabolic model of Olleya marilimosa CAM030: 83 reactions and 40 genes.
The model file names no subsystems; reactions are grouped by the subsystem or pathway that their identifiers have in BiGG, VMH, KEGG or MetaCyc, so a group may be only a fragment of its pathway.

- AMP + ATP <=> 2 ADP in the cytosol. Adenylate kinase (EC 2.7.4.3), encoded by M890_RS16650.
- AMP + GTP <=> ADP + GDP in the cytosol. Adentylate kinase (GTP) (EC 2.7.4.4), encoded by gmk or M890_RS16650.
- 2 ATP + H+ => P1,P4-Bis(5'-adenosyl) tetraphosphate + Diphosphate in the cytosol. Ap4A synthetase (EC 2.7.7), encoded by lysS.
- P1,P4-Bis(5'-adenosyl) tetraphosphate + H2O => 2 ADP + 2 H+ in the cytosol. Ap4A hydrolase (EC 3.6.1.41), no gene assigned.
- ATP + H+ + H2O => ITP + Ammonium in the cytosol. ATP amine hydrolysis (spontaneous) (EC 3.5.4.18), spontaneous (no gene).
- AMP + ITP <=> ADP + IDP in the cytosol. Adentylate kinase (ITP), encoded by M890_RS16650.
- H2O + ITP => H+ + IDP + Phosphate in the cytosol. Nucleoside-triphosphatase (ITP) (EC 3.6.1.5), encoded by rsgA.
- H2O + ITP => H+ + IMP + Diphosphate in the cytosol. Nucleoside triphosphate pyrophosphorylase (itp) (EC 3.6.1.8), encoded by mazG or M890_RS0101340.
- H2O + IMP => Inosine + Phosphate in the cytosol. 5'-nucleotidase (IMP) (EC 3.1.3.5), encoded by M890_RS0101730 or surE.
- Inosine + Phosphate <=> Hypoxanthine + Alpha-D-Ribose 1-phosphate in the cytosol. Purine-nucleoside phosphorylase (Inosine) (EC 2.4.2.15), encoded by deoD or M890_RS0109575.
- H2O + Hypoxanthine + Nicotinamide adenine dinucleotide => H+ + Nicotinamide adenine dinucleotide - reduced + Xanthine in the cytosol. Hypoxanthine dehydrogenase (EC 1.17.1.4), encoded by xdhC or (M890_RS0109665 and M890_RS0109660).
- Phosphate + Xanthosine <=> Alpha-D-Ribose 1-phosphate + Xanthine in the cytosol. Purine-nucleoside phosphorylase (Xanthosine) (EC 2.4.2.1), encoded by deoD or M890_RS0109575.
- Adenosine + Phosphate <=> Adenine + Alpha-D-Ribose 1-phosphate in the cytosol. Purine-nucleoside phosphorylase (Adenosine) (EC 2.4.2.1), encoded by deoD or M890_RS0109575.
- Adenine + H+ + H2O => Hypoxanthine + Ammonium in the cytosol. Adenine deaminase (EC 3.5.4.2), encoded by ade or M890_RS0111295.
- Deoxyinosine + Phosphate <=> 2-Deoxy-D-ribose 1-phosphate + Hypoxanthine in the cytosol. Purine-nucleoside phosphorylase (Deoxyinosine) (EC 2.4.2.4), encoded by deoD or M890_RS0109575.
- Deoxyuridine + Phosphate <=> 2-Deoxy-D-ribose 1-phosphate + Uracil in the cytosol. Deoxyuridine phosphorylase (EC 2.4.2.4), encoded by M890_RS0109575.
- Deoxyadenosine + Phosphate <=> 2-Deoxy-D-ribose 1-phosphate + Adenine in the cytosol. Purine-nucleoside phosphorylase (Deoxyadenosine) (EC 2.4.2.1), encoded by deoD or M890_RS0109575.
- Deoxyguanosine + Phosphate <=> 2-Deoxy-D-ribose 1-phosphate + Guanine in the cytosol. Purine-nucleoside phosphorylase (Deoxyguanosine) (EC 2.4.2.4), encoded by deoD or M890_RS0109575.
- Guanine + H+ + H2O => Ammonium + Xanthine in the cytosol. Guanine deaminase (EC 3.5.4.3), encoded by M890_RS0109670.
- H2O + Nicotinamide adenine dinucleotide + Xanthine => H+ + Nicotinamide adenine dinucleotide - reduced + Urate in the cytosol. Xanthine dehydrogenase (EC 1.17.1.4), encoded by xdhC or (M890_RS0109665 and M890_RS0109660).
- Guanosine + Phosphate <=> Guanine + Alpha-D-Ribose 1-phosphate in the cytosol. Purine-nucleoside phosphorylase (Guanosine) (EC 2.4.2.15), encoded by deoD or M890_RS0109575.
- 5-Phospho-alpha-D-ribose 1-diphosphate + Uracil => Diphosphate + UMP in the cytosol. Uracil phosphoribosyltransferase (EC 2.4.2.9), encoded by upp or M890_RS0107280 or pyrR.
- H2O + UMP => Phosphate + Uridine in the cytosol. 5'-nucleotidase (UMP) (EC 3.1.3.5), encoded by M890_RS0101725 or M890_RS0101730 or surE or M890_RS0112480.
- ATP + Uridine => ADP + H+ + UMP in the cytosol. Uridine kinase  ATPUridine (EC 2.7.1.48), encoded by udk.
- ATP + UMP <=> ADP + UDP in the cytosol. UMP kinase (EC 2.7.4.4), encoded by cmk or pyrH.
- GTP + Uridine => GDP + H+ + UMP in the cytosol. Uridine kinase (GTP:Uridine) (EC 2.7.1.48), encoded by udk.
- ATP + CMP <=> ADP + CDP in the cytosol. Cytidylate kinase (CMP) (EC 2.7.4.25), encoded by cmk.
- ATP + CDP <=> ADP + CTP in the cytosol. Nucleoside-diphosphate kinase (ATP:CDP) (EC 2.7.4.6), encoded by M890_RS0100330.
- CTP + H2O => CDP + H+ + Phosphate in the cytosol. Nucleoside-triphosphatase (CTP) (EC 3.6.1.5), encoded by rsgA.
- CDP + H+ + Phosphoenolpyruvate => CTP + Pyruvate in the cytosol. Pyruvate kinase(4) (EC 2.7.1.40), encoded by pyk.
- CTP + H2O => CMP + H+ + Diphosphate in the cytosol. Nucleoside triphosphate pyrophosphorylase (ctp) (EC 3.6.1.8), encoded by mazG.
- CDP + Reduced thioredoxin => DCDP + H2O + Oxidized thioredoxin in the cytosol. Ribonucleoside-diphosphate reductase (CDP) (EC 1.17.4.1), encoded by WP_028283264.1 or M890_RS0109820 or (M890_RS0114415 and M890_RS0114420) or (M890_RS0111490 and M890_RS0114415 and M890_RS0114420).
- ATP + DCMP <=> ADP + DCDP in the cytosol. Cytidylate kinase (dCMP) (EC 2.7.4.25), encoded by cmk.
- ATP + DCDP <=> ADP + DCTP in the cytosol. Nucleoside-diphosphate kinase (ATP:dCDP) (EC 2.7.4.6), encoded by M890_RS0100330.
- DCTP + H2O => DCMP + H+ + Diphosphate in the cytosol. Nucleoside triphosphate pyrophosphorylase (dctp) (EC 3.6.1.65), encoded by mazG.
- DCMP + H2O => Deoxycytidine + Phosphate in the cytosol. 5'-nucleotidase (dCMP) (EC 3.1.3.89), encoded by M890_RS0101725 or surE.
- Deoxycytidine + H+ + H2O => Deoxyuridine + Ammonium in the cytosol. Deoxycytidine deaminase (EC 3.5.4.5), encoded by cdd.
- ATP + Deoxyuridine => ADP + DUMP + H+ in the cytosol. Deoxyuridine kinase (ATP:Deoxyuridine) (EC 2.7.1.21), encoded by M890_RS0105730.
- DUMP + H2O => Deoxyuridine + Phosphate in the cytosol. 5'-nucleotidase (dUMP) (EC 3.1.3.89), encoded by M890_RS0101725 or surE or M890_RS0112480.
- DUMP + 5,10-Methylenetetrahydrofolate => 7,8-Dihydrofolate + DTMP in the cytosol. Thymidylate synthase (EC 2.1.1.45), encoded by M890_RS0110320.
- ATP + DTMP <=> ADP + DTDP in the cytosol. DTMP kinase (EC 2.7.4.9), no gene assigned.
- ATP + DTDP <=> ADP + DTTP in the cytosol. Nucleoside-diphosphate kinase (ATP:dTDP) (EC 2.7.4.6), encoded by M890_RS0100330.
- DTTP + H2O => DTMP + H+ + Diphosphate in the cytosol. Nucleoside triphosphate pyrophosphorylase (dttp) (EC 3.6.1.19), encoded by mazG.
- DTMP + H2O => Phosphate + Thymidine in the cytosol. 5'-nucleotidase (dTMP) (EC 3.1.3.89), encoded by M890_RS0101725 or surE or M890_RS0112480.
- ATP + Thymidine => ADP + DTMP + H+ in the cytosol. Thymidine kinase (ATP:thymidine) (EC 2.7.1.21), encoded by M890_RS0105730.
- ATP + DUMP <=> ADP + DUDP in the cytosol. Uridylate kinase (dUMP) (EC 2.7.4.9), encoded by cmk.
- ATP + DUDP <=> ADP + DUTP in the cytosol. Nucleoside-diphosphate kinase (ATP:dUDP) (EC 2.7.4.6), encoded by M890_RS0100330.
- DUTP + H2O => DUMP + H+ + Diphosphate in the cytosol. DUTP diphosphatase (EC 3.6.1.23), encoded by dut.
- GTP + H+ + H2O => Ammonium + XTP in the cytosol. GTP amine hydrolysis (spontaneous), spontaneous (no gene).
- H2O + XTP => H+ + Diphosphate + Xanthosine 5'-phosphate in the cytosol. Nucleoside triphosphate pyrophosphorylase (xtp) (EC 3.6.1.66), encoded by M890_RS0101340.
- H2O + Xanthosine 5'-phosphate => Phosphate + Xanthosine in the cytosol. 5'-nucleotidase (XMP) (EC 3.1.3.5), encoded by M890_RS0101725 or M890_RS0101730 or surE.
- ATP + GDP <=> ADP + GTP in the cytosol. Nucleoside-diphosphate kinase (ATP:GDP) (EC 2.7.4.6), encoded by M890_RS0100330.
- ATP + UDP <=> ADP + UTP in the cytosol. Nucleoside-diphosphate kinase (ATP:UDP) (EC 2.7.4.6), encoded by M890_RS0100330.
- H2O + UTP => H+ + Diphosphate + UMP in the cytosol. Nucleoside triphosphate pyrophosphorylase (utp) (EC 3.6.1.8), encoded by mazG.
- ATP + H+ + Nicotinate D-ribonucleotide <=> Deamino-NAD+ + Diphosphate in the cytosol. Nicotinate-nucleotide adenylyltransferase (EC 2.7.7.18), encoded by nadD.
- CMP + H2O => Cytidine + Phosphate in the cytosol. 5'-nucleotidase (CMP) (EC 3.1.3.91), encoded by M890_RS0101725 or M890_RS0101730 or surE.
- Cytidine + H+ + H2O => Ammonium + Uridine in the cytosol. Cytidine deaminase (EC 3.5.4.5), encoded by cdd.
- ATP + Cytidine => ADP + CMP + H+ in the cytosol. ATP:cytidine 5'-phosphotransferase (EC 2.7.1.48), encoded by udk.
- Cytidine + GTP => CMP + GDP + H+ in the cytosol. Cytidine kinase (GTP) (EC 2.7.1.48), encoded by udk.
- AMP + H2O => Adenosine + Phosphate in the cytosol. 5'-nucleotidase (AMP) (EC 3.1.3.5), encoded by M890_RS0101725 or M890_RS0101730 or surE.
- Adenosine + ATP => ADP + AMP + H+ in the cytosol. Adenosine kinase (EC 2.7.1.74), encoded by M890_RS0105850 or M890_RS0110375 or M890_RS16650.
- GTP + H2O => GDP + H+ + Phosphate in the cytosol. Nucleoside-triphosphatase (GTP) (EC 3.6.5.6), encoded by rsgA.
- GTP + H2O => GMP + H+ + Diphosphate in the cytosol. Nucleoside triphosphate pyrophosphorylase (gtp) (EC 3.6.1.8), encoded by mazG.
- ATP + GMP <=> ADP + GDP in the cytosol. Guanylate kinase (GMP:ATP) (EC 2.7.4.8), encoded by gmk.
- GMP + H2O => Guanosine + Phosphate in the cytosol. 5'-nucleotidase (GMP) (EC 3.1.3.5), encoded by M890_RS0101725 or M890_RS0101730 or surE.
- ATP + H2O => AMP + H+ + Diphosphate in the cytosol. Nucleoside triphosphate pyrophosphorylase (atp) (EC 3.6.1.8), encoded by mazG.
- H+ + Phosphoenolpyruvate + UDP => Pyruvate + UTP in the cytosol. Pyruvate kinase(2) (EC 2.7.1.40), encoded by pyk.
- GDP + H+ + Phosphoenolpyruvate => GTP + Pyruvate in the cytosol. Pyruvate kinase(3) (EC 2.7.1.40), encoded by pyk.
- ADP + Reduced thioredoxin => DADP + H2O + Oxidized thioredoxin in the cytosol. Ribonucleoside-diphosphate reductase (ADP) (EC 1.17.4.1), encoded by WP_028283264.1 or M890_RS0109820 or (M890_RS0114415 and M890_RS0114420) or (M890_RS0111490 and M890_RS0114415 and M890_RS0114420).
- ATP + DAMP <=> ADP + DADP in the cytosol. Deoxyadenylate kinase (EC 2.7.4.3), encoded by M890_RS0100220 or M890_RS16650.
- ATP + DADP <=> ADP + DATP in the cytosol. Nucleoside-diphosphate kinase (ATP:dADP) (EC 2.7.4.6), encoded by M890_RS0100330.
- DATP + H+ + H2O => DITP + Ammonium in the cytosol. DATP amine hydrolysis (spontaneous), spontaneous (no gene).
- DITP + H2O => DIMP + H+ + Diphosphate in the cytosol. Nucleoside triphosphate pyrophosphorylase (ditp) (EC 3.6.1.66), encoded by mazG or M890_RS0101340.
- DIMP + H2O => Deoxyinosine + Phosphate in the cytosol. 5'-nucleotidase (dIMP), no gene assigned.
- DATP + H2O => DAMP + H+ + Diphosphate in the cytosol. Nucleoside triphosphate pyrophosphorylase (datp) (EC 3.6.1.19), encoded by mazG.
- DAMP + H2O => Deoxyadenosine + Phosphate in the cytosol. 5'-nucleotidase (dAMP) (EC 3.1.3.89), encoded by M890_RS0101725 or surE.
- GDP + Reduced thioredoxin => DGDP + H2O + Oxidized thioredoxin in the cytosol. Ribonucleoside-diphosphate reductase (GDP) (EC 1.17.4.1), encoded by WP_028283264.1 or M890_RS0109820 or (M890_RS0114415 and M890_RS0114420) or (M890_RS0111490 and M890_RS0114415 and M890_RS0114420).
- ATP + DGMP <=> ADP + DGDP in the cytosol. Deoxyguanylate kinase (dGMP:ATP) (EC 2.7.4.8), encoded by gmk.
- ATP + DGDP <=> ADP + DGTP in the cytosol. Nucleoside-diphosphate kinase (ATP:dGDP) (EC 2.7.4.6), encoded by M890_RS0100330.
- DGTP + H2O => DGMP + H+ + Diphosphate in the cytosol. Nucleoside triphosphate pyrophosphorylase (dgtp) (EC 3.6.1.19), encoded by mazG.
- DGMP + H2O => Deoxyguanosine + Phosphate in the cytosol. 5'-nucleotidase (dGMP) (EC 3.1.3.89), encoded by M890_RS0101725 or surE.
- DGTP + H2O => Deoxyguanosine + Inorganic triphosphate in the cytosol. Nucleoside triphosphate tripolyhydrolase (EC 3.1.5.1), encoded by M890_RS0114470.
- Reduced thioredoxin + UDP => DUDP + H2O + Oxidized thioredoxin in the cytosol. Ribonucleoside-diphosphate reductase (UDP) (EC 1.17.4.1), encoded by WP_028283264.1 or M890_RS0109820 or (M890_RS0114415 and M890_RS0114420) or (M890_RS0111490 and M890_RS0114415 and M890_RS0114420).

Subsystem: Nucleotide Salvage Pathway